RNA biosynthesis > RNA polymerase II-dependent transcription > transcription initiation > TATA box-binding protein (TBP) regulation > NC2 regulator heterodimer > component alpha
Physcomitrium patens, MapMan bin assignment (MapMan store resource 542)

Identifier: 15.3.3.6.1.1
Parent bin: RNA biosynthesis > RNA polymerase II-dependent transcription > transcription initiation > TATA box-binding protein (TBP) regulation > NC2 regulator heterodimer

Genes assigned to this bin (3):
- pp3c3_34860v3.1
- pp3c4_6930v3.1
- pp3c8_1620v3.1
